# naproxen pharmacodynamics pathway

Organism: Mus musculus
Source: Rat Genome Database Pathway Ontology annotations
Evidence codes: ISO sequence orthology

The pathway of naproxen-target interaction and of the biochemical or physiological responses to drug. Naproxen is an inhibitor of cyclooxygenase enzymes used in the treatment of pain and inflammation. Genetic variations can cause differences in the response of the organism to the drug.

Genes annotated directly: ISO from SMPDB (28):
Ptgds, Cbr1, Ptgis, Prxl2b, Alox15, Ggt1, Cyp4a31, Akr1c18, Cyp4f18, Cyp2c29, Ptges, Lta4h, Ptgs2, Ephx2, Ptgs1, Cyp2j9, Cyp4f13, Alox12, Cyp2b10, Alox5, Alox8, Cyp2u1, Ltc4s, Tbxas1, Alox12b,
Cyp4f16, Cyp2e1, Gpx1

Identifier: PW:0001915
Parent terms: is a naproxen drug pathway
